Clusters of the STRING functional association network
Organism: Triticum urartu

Mixed, incl. Protein of unknown function, DUF594, and Chloroplast enhancing stress tolerance protein: TRIUR3_34561, TRIUR3_18124, TRIUR3_09554, TRIUR3_05364, TRIUR3_26673, TRIUR3_04981, TRIUR3_17565, TRIUR3_10646, TRIUR3_11719, TRIUR3_03544, TRIUR3_31459, TRIUR3_26949, TRIUR3_09435, TRIUR3_18568, TRIUR3_24222, TRIUR3_18550, TRIUR3_34539, T1LGZ2_TRIUA, T1LN82_TRIUA, T1LPT1_TRIUA, T1LTN8_TRIUA, T1M124_TRIUA, T1M811_TRIUA, T1M902_TRIUA, T1MDG9_TRIUA, T1MI47_TRIUA, T1N0N6_TRIUA, T1NE80_TRIUA, T1NM98_TRIUA, T1NX38_TRIUA
Mixed, incl. Protein of unknown function, DUF594, and Chloroplast enhancing stress tolerance protein: TRIUR3_34561, TRIUR3_18124, TRIUR3_09554, TRIUR3_05364, TRIUR3_26673, TRIUR3_04981, TRIUR3_17565, TRIUR3_11719, TRIUR3_31459, TRIUR3_09435, TRIUR3_18568, TRIUR3_18550, T1LGZ2_TRIUA, T1LN82_TRIUA, T1LPT1_TRIUA, T1LTN8_TRIUA, T1M124_TRIUA, T1M811_TRIUA, T1M902_TRIUA, T1MDG9_TRIUA, T1MI47_TRIUA, T1N0N6_TRIUA, T1NM98_TRIUA, T1NX38_TRIUA
Mixed, incl. Glycosyl transferase family group 2, and Protein of unknown function, DUF594: TRIUR3_34561, TRIUR3_09554, TRIUR3_05364, TRIUR3_17565, TRIUR3_31459, TRIUR3_18568, TRIUR3_18550, T1LGZ2_TRIUA, T1LN82_TRIUA, T1LPT1_TRIUA, T1LTN8_TRIUA, T1M124_TRIUA, T1M811_TRIUA, T1MDG9_TRIUA, T1MI47_TRIUA, T1N0N6_TRIUA, T1NM98_TRIUA, T1NX38_TRIUA
Mostly uncharacterized, incl. Glycosyl transferase family group 2, and Cutin biosynthetic process: TRIUR3_34561, TRIUR3_05364, TRIUR3_17565, TRIUR3_31459, TRIUR3_18568, T1LGZ2_TRIUA, T1LN82_TRIUA, T1LTN8_TRIUA, T1M124_TRIUA, T1M811_TRIUA, T1MI47_TRIUA, T1NX38_TRIUA
Mixed, incl. Glycosyl transferase family group 2, and Cutin biosynthetic process: TRIUR3_05364, TRIUR3_18568, T1LTN8_TRIUA, T1M811_TRIUA, T1MI47_TRIUA, T1NX38_TRIUA
Signaling by PTK6, and RNA recognition motif. (a.k.a. RRM, RBD, or RNP domain): TRIUR3_13157, TRIUR3_25905, TRIUR3_20963, TRIUR3_31030, TRIUR3_30687, T1NTC6_TRIUA
Plant-type cell wall loosening, and Potato inhibitor I family: TRIUR3_11665, TRIUR3_23787, TRIUR3_30903, TRIUR3_10323, T1M2D3_TRIUA, T1MH36_TRIUA, T1N7G9_TRIUA, T1NL65_TRIUA
GDSL-like Lipase/Acylhydrolase, and Protein of unknown function (DUF724): TRIUR3_25753, TRIUR3_07673, TRIUR3_21605, T1LB35_TRIUA, T1LIG4_TRIUA, T1LS56_TRIUA, T1M7R5_TRIUA, T1MUI0_TRIUA, T1N0S6_TRIUA, T1N2Q6_TRIUA, T1N5X7_TRIUA, T1N7W1_TRIUA, T1N7W2_TRIUA, T1NAI4_TRIUA, T1NGL1_TRIUA, T1NRL8_TRIUA, T1NTH1_TRIUA, T1NV59_TRIUA
GDSL-like Lipase/Acylhydrolase, and Protein of unknown function (DUF724): TRIUR3_25753, TRIUR3_21605, T1LB35_TRIUA, T1M7R5_TRIUA, T1MUI0_TRIUA, T1N5X7_TRIUA, T1N7W1_TRIUA, T1N7W2_TRIUA, T1NAI4_TRIUA, T1NGL1_TRIUA, T1NRL8_TRIUA, T1NTH1_TRIUA
Mixed, incl. Protein of unknown function (DUF724), and Gag-polypeptide of LTR copia-type: TRIUR3_25753, T1MUI0_TRIUA, T1N7W1_TRIUA, T1N7W2_TRIUA, T1NAI4_TRIUA, T1NTH1_TRIUA
GDSL-like Lipase/Acylhydrolase, and Protein of unknown function, DUF594: TRIUR3_07673, T1LIG4_TRIUA, T1LS56_TRIUA, T1N0S6_TRIUA, T1N2Q6_TRIUA, T1NV59_TRIUA
GDSL-like Lipase/Acylhydrolase, and Alpha/beta hydrolase fold: T1LVY4_TRIUA, T1LVY6_TRIUA, T1LVY7_TRIUA, T1LX29_TRIUA, T1M8A2_TRIUA, T1N3Z6_TRIUA, T1N7D5_TRIUA, T1N7F6_TRIUA
Mixed, incl. GTPase complex, and Stage III sporulation protein AA, AAA+ ATPase domain: TRIUR3_02704, TRIUR3_34971, TRIUR3_15080, TRIUR3_28582, TRIUR3_23813, TRIUR3_32702, TRIUR3_30091, TRIUR3_16123, TRIUR3_00286, TRIUR3_24893, TRIUR3_30650, TRIUR3_21939, TRIUR3_23629, TRIUR3_12549, TRIUR3_24442, TRIUR3_04700, TRIUR3_07272, T1LB58_TRIUA, T1MKA8_TRIUA, T1NIK1_TRIUA
GDSL-like Lipase/Acylhydrolase, and Circadian regulation of translation: TRIUR3_31379, TRIUR3_12351, TRIUR3_12530, TRIUR3_29532, T1LMD3_TRIUA, T1LN16_TRIUA, T1LY41_TRIUA, T1M123_TRIUA, T1MCL3_TRIUA, T1MJA7_TRIUA, T1MK57_TRIUA, T1MKI8_TRIUA, T1MNS2_TRIUA, T1MV90_TRIUA, T1N6Q3_TRIUA, T1NCK3_TRIUA, T1NQ84_TRIUA, T1NSN8_TRIUA
Circadian regulation of translation, and GDSL-like Lipase/Acylhydrolase: TRIUR3_12530, TRIUR3_29532, T1LMD3_TRIUA, T1MCL3_TRIUA, T1MKI8_TRIUA, T1NQ84_TRIUA
GDSL-like Lipase/Acylhydrolase: TRIUR3_31379, T1LY41_TRIUA, T1M123_TRIUA, T1MJA7_TRIUA, T1MK57_TRIUA
Mixed, incl. GTPase complex, and Stage III sporulation protein AA, AAA+ ATPase domain: TRIUR3_02704, TRIUR3_34971, TRIUR3_28582, TRIUR3_32702, TRIUR3_30091, TRIUR3_00286, TRIUR3_24893, TRIUR3_30650, TRIUR3_21939, TRIUR3_23629, TRIUR3_12549, TRIUR3_24442, TRIUR3_04700, T1LB58_TRIUA, T1NIK1_TRIUA
GDSL lipase/esterase-like, plant, and GDSL-like Lipase/Acylhydrolase: TRIUR3_30090, TRIUR3_31248, TRIUR3_21659, TRIUR3_03037, TRIUR3_28023, TRIUR3_27888, TRIUR3_01016, TRIUR3_10149, T1LDU5_TRIUA, T1LGY3_TRIUA, T1LS25_TRIUA, T1LTP7_TRIUA, T1M3L2_TRIUA, T1M4Q7_TRIUA, T1MCM1_TRIUA, T1MPA8_TRIUA, T1MTM6_TRIUA, T1MZ57_TRIUA, T1NE00_TRIUA
Mixed, incl. GDSL lipase/esterase-like, plant, and Pollen allergen Lol p2: TRIUR3_03037, TRIUR3_28023, TRIUR3_27888, TRIUR3_01016, TRIUR3_10149, T1LDU5_TRIUA, T1LS25_TRIUA, T1M3L2_TRIUA, T1M4Q7_TRIUA, T1MCM1_TRIUA, T1MPA8_TRIUA, T1MZ57_TRIUA
Mixed, incl. Pollen allergen Lol p2, and GDSL lipase/esterase-like, plant: TRIUR3_28023, TRIUR3_27888, TRIUR3_10149, T1LDU5_TRIUA, T1M3L2_TRIUA, T1M4Q7_TRIUA
GDSL lipase/esterase-like, plant, and GDSL-like Lipase/Acylhydrolase: TRIUR3_03037, TRIUR3_01016, T1LS25_TRIUA, T1MCM1_TRIUA, T1MPA8_TRIUA, T1MZ57_TRIUA
Mixed, incl. GDSL lipase/esterase-like, plant, and AT4G37440-like: TRIUR3_30090, TRIUR3_31248, TRIUR3_21659, T1LGY3_TRIUA, T1LTP7_TRIUA, T1MTM6_TRIUA, T1NE00_TRIUA
Mixed, incl. GTPase complex, and Stage III sporulation protein AA, AAA+ ATPase domain: TRIUR3_34971, TRIUR3_28582, TRIUR3_32702, TRIUR3_30091, TRIUR3_30650, TRIUR3_23629, TRIUR3_12549, TRIUR3_24442, TRIUR3_04700, T1NIK1_TRIUA
Mixed, incl. Protein myristoylation, and GTPase complex: TRIUR3_34971, TRIUR3_32702, TRIUR3_24442, TRIUR3_04700, T1NIK1_TRIUA
Protein desumoylation, and K+ potassium transporter: TRIUR3_22789, TRIUR3_17995, TRIUR3_01056, TRIUR3_27899, TRIUR3_18447, TRIUR3_33789, TRIUR3_06336, TRIUR3_01412, TRIUR3_06735, TRIUR3_04303, TRIUR3_22677, TRIUR3_24250, TRIUR3_06718, TRIUR3_00745, TRIUR3_24853, TRIUR3_18446, TRIUR3_14080, TRIUR3_05540, TRIUR3_24852, TRIUR3_17713, TRIUR3_10806, TRIUR3_05444, TRIUR3_27127, TRIUR3_21588, TRIUR3_10393, TRIUR3_23578, TRIUR3_06157, TRIUR3_07133, TRIUR3_32127, TRIUR3_16321, TRIUR3_09990, TRIUR3_07093, TRIUR3_31058, TRIUR3_19687, TRIUR3_15360, TRIUR3_30495, TRIUR3_31775, TRIUR3_07132, TRIUR3_16671, TRIUR3_27863, TRIUR3_28699, T1LMU2_TRIUA, T1LNA2_TRIUA, T1LNT2_TRIUA, T1LPW0_TRIUA, T1LTF4_TRIUA, T1M1I7_TRIUA, T1M1X3_TRIUA, T1MEL0_TRIUA, T1MJC2_TRIUA, T1MPP8_TRIUA, T1MSE0_TRIUA, T1MSR0_TRIUA, T1MUY1_TRIUA, T1NCI0_TRIUA, T1NRP8_TRIUA, T1NVM7_TRIUA, T1NWN7_TRIUA
Protein desumoylation, and K+ potassium transporter: TRIUR3_22789, TRIUR3_01056, TRIUR3_27899, TRIUR3_18447, TRIUR3_33789, TRIUR3_06336, TRIUR3_01412, TRIUR3_06735, TRIUR3_04303, TRIUR3_22677, TRIUR3_00745, TRIUR3_24853, TRIUR3_18446, TRIUR3_14080, TRIUR3_05540, TRIUR3_24852, TRIUR3_10806, TRIUR3_05444, TRIUR3_27127, TRIUR3_21588, TRIUR3_10393, TRIUR3_23578, TRIUR3_06157, TRIUR3_07133, TRIUR3_32127, TRIUR3_16321, TRIUR3_09990, TRIUR3_07093, TRIUR3_31058, TRIUR3_19687, TRIUR3_15360, TRIUR3_30495, TRIUR3_31775, TRIUR3_07132, TRIUR3_16671, TRIUR3_27863, TRIUR3_28699, T1LMU2_TRIUA, T1LNT2_TRIUA, T1LPW0_TRIUA, T1M1I7_TRIUA, T1M1X3_TRIUA, T1MEL0_TRIUA, T1MJC2_TRIUA, T1MPP8_TRIUA, T1MSE0_TRIUA, T1MSR0_TRIUA, T1MUY1_TRIUA, T1NCI0_TRIUA, T1NRP8_TRIUA, T1NVM7_TRIUA, T1NWN7_TRIUA
Protein desumoylation, and K+ potassium transporter: TRIUR3_01056, TRIUR3_18447, TRIUR3_33789, TRIUR3_06336, TRIUR3_01412, TRIUR3_06735, TRIUR3_04303, TRIUR3_22677, TRIUR3_00745, TRIUR3_24853, TRIUR3_18446, TRIUR3_14080, TRIUR3_05540, TRIUR3_24852, TRIUR3_10806, TRIUR3_05444, TRIUR3_27127, TRIUR3_21588, TRIUR3_10393, TRIUR3_23578, TRIUR3_06157, TRIUR3_07133, TRIUR3_32127, TRIUR3_16321, TRIUR3_09990, TRIUR3_07093, TRIUR3_31058, TRIUR3_19687, TRIUR3_15360, TRIUR3_30495, TRIUR3_31775, TRIUR3_07132, TRIUR3_16671, TRIUR3_28699, T1LMU2_TRIUA, T1LNT2_TRIUA, T1LPW0_TRIUA, T1M1X3_TRIUA, T1MEL0_TRIUA, T1MJC2_TRIUA, T1MPP8_TRIUA, T1MSE0_TRIUA, T1MSR0_TRIUA, T1MUY1_TRIUA, T1NCI0_TRIUA, T1NRP8_TRIUA
Protein desumoylation, and K+ potassium transporter: TRIUR3_01056, TRIUR3_18447, TRIUR3_33789, TRIUR3_06336, TRIUR3_01412, TRIUR3_06735, TRIUR3_04303, TRIUR3_22677, TRIUR3_00745, TRIUR3_24853, TRIUR3_18446, TRIUR3_05540, TRIUR3_24852, TRIUR3_05444, TRIUR3_27127, TRIUR3_21588, TRIUR3_10393, TRIUR3_23578, TRIUR3_06157, TRIUR3_07133, TRIUR3_32127, TRIUR3_16321, TRIUR3_09990, TRIUR3_07093, TRIUR3_31058, TRIUR3_19687, TRIUR3_15360, TRIUR3_30495, TRIUR3_07132, TRIUR3_16671, TRIUR3_28699, T1LMU2_TRIUA, T1LNT2_TRIUA, T1LPW0_TRIUA, T1M1X3_TRIUA, T1MEL0_TRIUA, T1MJC2_TRIUA, T1MSE0_TRIUA, T1MUY1_TRIUA, T1NCI0_TRIUA
Protein desumoylation, and Importin repeat 4: TRIUR3_01056, TRIUR3_18447, TRIUR3_33789, TRIUR3_06336, TRIUR3_01412, TRIUR3_06735, TRIUR3_04303, TRIUR3_00745, TRIUR3_24853, TRIUR3_18446, TRIUR3_05540, TRIUR3_24852, TRIUR3_05444, TRIUR3_27127, TRIUR3_21588, TRIUR3_10393, TRIUR3_23578, TRIUR3_06157, TRIUR3_07133, TRIUR3_16321, TRIUR3_19687, TRIUR3_15360, TRIUR3_30495, TRIUR3_07132, TRIUR3_16671, TRIUR3_28699, T1LMU2_TRIUA, T1LNT2_TRIUA, T1LPW0_TRIUA, T1M1X3_TRIUA, T1MEL0_TRIUA, T1MSE0_TRIUA, T1MUY1_TRIUA, T1NCI0_TRIUA
Protein desumoylation, and Importin repeat 4: TRIUR3_01056, TRIUR3_18447, TRIUR3_33789, TRIUR3_06336, TRIUR3_01412, TRIUR3_06735, TRIUR3_04303, TRIUR3_24853, TRIUR3_18446, TRIUR3_05540, TRIUR3_24852, TRIUR3_05444, TRIUR3_21588, TRIUR3_10393, TRIUR3_23578, TRIUR3_07133, TRIUR3_16321, TRIUR3_19687, TRIUR3_15360, TRIUR3_30495, TRIUR3_07132, TRIUR3_28699, T1LNT2_TRIUA, T1LPW0_TRIUA, T1M1X3_TRIUA, T1MEL0_TRIUA, T1MSE0_TRIUA, T1MUY1_TRIUA, T1NCI0_TRIUA
Protein desumoylation, and Importin repeat 4: TRIUR3_01056, TRIUR3_18447, TRIUR3_06336, TRIUR3_01412, TRIUR3_06735, TRIUR3_04303, TRIUR3_24853, TRIUR3_18446, TRIUR3_05540, TRIUR3_24852, TRIUR3_05444, TRIUR3_21588, TRIUR3_10393, TRIUR3_23578, TRIUR3_07133, TRIUR3_19687, TRIUR3_15360, TRIUR3_30495, TRIUR3_07132, TRIUR3_28699, T1LNT2_TRIUA, T1M1X3_TRIUA, T1MEL0_TRIUA, T1MSE0_TRIUA
Mixed, incl. Ulp1 protease family, C-terminal catalytic domain, and Importin repeat 4: TRIUR3_01056, TRIUR3_01412, TRIUR3_06735, TRIUR3_04303, TRIUR3_24853, TRIUR3_18446, TRIUR3_05540, TRIUR3_24852, TRIUR3_05444, TRIUR3_21588, TRIUR3_10393, TRIUR3_23578, TRIUR3_07133, TRIUR3_30495, TRIUR3_07132, T1LNT2_TRIUA, T1MEL0_TRIUA, T1MSE0_TRIUA
Ulp1 protease family, C-terminal catalytic domain, and Importin repeat 4: TRIUR3_01056, TRIUR3_06735, TRIUR3_04303, TRIUR3_24853, TRIUR3_05540, TRIUR3_24852, TRIUR3_05444, TRIUR3_10393, TRIUR3_23578, TRIUR3_30495, T1MEL0_TRIUA, T1MSE0_TRIUA
Ulp1 protease family, C-terminal catalytic domain, and Cleavage in ITS2 between 5.8S rRNA and LSU-rRNA of tricistronic rRNA transcript (SSU-rRNA, 5.8S rRNA, LSU-rRNA): TRIUR3_06735, TRIUR3_05540, TRIUR3_05444, TRIUR3_10393, TRIUR3_23578, T1MSE0_TRIUA
SUMO-specific endopeptidase activity, and deSUMOylase activity: TRIUR3_18447, TRIUR3_06336, TRIUR3_19687, TRIUR3_15360, TRIUR3_28699, T1M1X3_TRIUA
Major intrinsic protein, and Microtubule severing: TRIUR3_33006, TRIUR3_13719, TRIUR3_21310, TRIUR3_19172, TRIUR3_17495, TRIUR3_00182, TRIUR3_22666, TRIUR3_26703, TRIUR3_07174, TRIUR3_31228, TRIUR3_17138, TRIUR3_08577, TRIUR3_08993, TRIUR3_15395, TRIUR3_24886, TRIUR3_03377, TRIUR3_18488, TRIUR3_05297, TRIUR3_22736, TRIUR3_32283, TRIUR3_18870, TRIUR3_09947, KATNA1, TRIUR3_20665, TRIUR3_20437, TRIUR3_27810, TRIUR3_30331, TRIUR3_23797, TRIUR3_25495, TRIUR3_05340, TRIUR3_04880, TRIUR3_20031, TRIUR3_04548, TRIUR3_20173, TRIUR3_10884, TRIUR3_18243, TRIUR3_18242, TRIUR3_12988, TRIUR3_20497, TRIUR3_01005, TRIUR3_09724, TRIUR3_23483, TRIUR3_22440, TRIUR3_19006, T1L8A0_TRIUA, T1LJH5_TRIUA, T1M0F3_TRIUA, T1N6X8_TRIUA, T1NEI6_TRIUA, T1NI79_TRIUA, T1NKB6_TRIUA, T1NNZ1_TRIUA
Major intrinsic protein, and Microtubule severing: TRIUR3_33006, TRIUR3_13719, TRIUR3_21310, TRIUR3_19172, TRIUR3_17495, TRIUR3_22666, TRIUR3_26703, TRIUR3_07174, TRIUR3_31228, TRIUR3_17138, TRIUR3_08577, TRIUR3_08993, TRIUR3_15395, TRIUR3_03377, TRIUR3_18488, TRIUR3_22736, TRIUR3_32283, TRIUR3_09947, KATNA1, TRIUR3_20665, TRIUR3_20437, TRIUR3_27810, TRIUR3_30331, TRIUR3_23797, TRIUR3_25495, TRIUR3_05340, TRIUR3_04880, TRIUR3_20031, TRIUR3_04548, TRIUR3_20173, TRIUR3_10884, TRIUR3_18243, TRIUR3_18242, TRIUR3_12988, TRIUR3_20497, TRIUR3_01005, TRIUR3_09724, TRIUR3_23483, TRIUR3_22440, TRIUR3_19006, T1LJH5_TRIUA, T1M0F3_TRIUA, T1N6X8_TRIUA, T1NEI6_TRIUA, T1NI79_TRIUA, T1NKB6_TRIUA, T1NNZ1_TRIUA
Major intrinsic protein, and Microtubule severing: TRIUR3_33006, TRIUR3_13719, TRIUR3_21310, TRIUR3_19172, TRIUR3_17495, TRIUR3_22666, TRIUR3_26703, TRIUR3_07174, TRIUR3_31228, TRIUR3_17138, TRIUR3_08577, TRIUR3_08993, TRIUR3_15395, TRIUR3_03377, TRIUR3_18488, TRIUR3_22736, TRIUR3_32283, TRIUR3_09947, KATNA1, TRIUR3_20665, TRIUR3_20437, TRIUR3_27810, TRIUR3_30331, TRIUR3_23797, TRIUR3_25495, TRIUR3_05340, TRIUR3_04880, TRIUR3_20031, TRIUR3_04548, TRIUR3_20173, TRIUR3_10884, TRIUR3_18242, TRIUR3_12988, TRIUR3_20497, TRIUR3_01005, TRIUR3_23483, TRIUR3_22440, T1LJH5_TRIUA, T1N6X8_TRIUA, T1NEI6_TRIUA, T1NKB6_TRIUA, T1NNZ1_TRIUA
Major intrinsic protein, and Microtubule severing: TRIUR3_33006, TRIUR3_13719, TRIUR3_19172, TRIUR3_17495, TRIUR3_22666, TRIUR3_26703, TRIUR3_07174, TRIUR3_31228, TRIUR3_17138, TRIUR3_08577, TRIUR3_08993, TRIUR3_15395, TRIUR3_03377, TRIUR3_18488, TRIUR3_22736, TRIUR3_09947, KATNA1, TRIUR3_20665, TRIUR3_20437, TRIUR3_30331, TRIUR3_23797, TRIUR3_25495, TRIUR3_05340, TRIUR3_04880, TRIUR3_20031, TRIUR3_04548, TRIUR3_18242, TRIUR3_12988, TRIUR3_20497, TRIUR3_01005, TRIUR3_23483, TRIUR3_22440, T1LJH5_TRIUA, T1NEI6_TRIUA, T1NKB6_TRIUA, T1NNZ1_TRIUA
Major intrinsic protein, and Microtubule severing: TRIUR3_33006, TRIUR3_13719, TRIUR3_19172, TRIUR3_17495, TRIUR3_22666, TRIUR3_26703, TRIUR3_07174, TRIUR3_31228, TRIUR3_17138, TRIUR3_08577, TRIUR3_15395, TRIUR3_03377, TRIUR3_22736, TRIUR3_09947, KATNA1, TRIUR3_20665, TRIUR3_23797, TRIUR3_05340, TRIUR3_04880, TRIUR3_20031, TRIUR3_04548, TRIUR3_18242, TRIUR3_12988, TRIUR3_20497, TRIUR3_01005, TRIUR3_23483, TRIUR3_22440, T1LJH5_TRIUA, T1NEI6_TRIUA, T1NKB6_TRIUA, T1NNZ1_TRIUA
